Pathway: Methane metabolism - Malassezia globosa
KEGG pathway mgl00680
Organism: Malassezia globosa (Eukaryotes > Fungi > Basidiomycetes > Malasseziomycetes)
Projected from a reference pathway through KEGG orthologs, so not all of it need apply to this organism.
Class: Metabolism > Energy metabolism

Methane is metabolized principally by methanotrophs and methanogens in the global carbon cycle. Methanotrophs consume methane as the only source of carbon, while methanogens produce methane as a metabolic byproduct. Methylotrophs, which are microorganisms that can obtain energy for growth by oxidizing one-carbon compounds, such as methanol and methane, are situated between methanotrophs and methanogens. Methanogens can obtain energy for growth by converting a limited number of substrates to methane under anaerobic conditions. Three types of methanogenic pathways are known: CO2 to methane, methanol to methane, and acetate to methane. Methanogens use 2-mercaptoethanesulfonate (CoM; coenzyme M) as the terminal methyl carrier in methanogenesis and have four enzymes for CoM biosynthesis. Coenzyme B-Coenzyme M heterodisulfide reductase (Hdr), requiring for the final reaction steps of methanogenic pathway, is divided into two types: cytoplasmic HdrABC in most methanogens and membrane-bound HdrED in Methanosarcina species. In methanotrophs and methyltrophs methane is oxidized to form formaldehyde, which is at the diverging point for further oxidation to CO2 for energy source and assimilation for biosynthesis. There are three pathways that convert formaldehyde to C2 or C3 compounds: serine pathway, ribulose monophosphate pathway, and xylulose monophosphate pathway. The first two pathways are found in prokaryotes and the third is found in yeast. As a special case of methylotrophs, various amines can be used as carbon sources in trimethylamine metabolism.

## Formaldehyde assimilation, xylulose monophosphate pathway (module M00344, partly present)
Step 1: Formaldehyde => Glycerone. Reaction R01440. No gene is listed for this step.
Step 2: Glycerone => Glycerone phosphate. ATP + Glycerone <=> ADP + Glycerone phosphate (R01011, EC 2.7.1.29). Catalysed by triose/dihydroxyacetone kinase / FAD-AMP lyase (cyclizing): MGL_0770.
Step 3: Glycerone phosphate <=> D-Fructose 1,6-bisphosphate. D-Fructose 1,6-bisphosphate <=> Glycerone phosphate + D-Glyceraldehyde 3-phosphate (R01068, EC 4.1.2.13). Catalysed by fructose-bisphosphate aldolase, class II: MGL_2217.
Step 4: D-Fructose 1,6-bisphosphate => D-Fructose 6-phosphate. D-Fructose 1,6-bisphosphate + H2O <=> D-Fructose 6-phosphate + Orthophosphate (R00762, EC 3.1.3.11). Catalysed by fructose-1,6-bisphosphatase I: MGL_0335.

## Serine biosynthesis, glycerate-3P => serine (module M00020, partly present)
Step 1: 3-Phospho-D-glycerate => 3-Phosphonooxypyruvate. 3-Phospho-D-glycerate + NAD+ <=> 3-Phosphonooxypyruvate + NADH + H+ (R01513, EC 1.1.1.95). Catalysed by D-3-phosphoglycerate dehydrogenase / 2-oxoglutarate reductase: MGL_1179.
Step 2: 3-Phosphonooxypyruvate => O-Phospho-L-serine. O-Phospho-L-serine + 2-Oxoglutarate <=> 3-Phosphonooxypyruvate + L-Glutamate (R04173, EC 2.6.1.52). Catalysed by phosphoserine aminotransferase: MGL_0061.
Step 3: O-Phospho-L-serine => L-Serine. Reaction R00582. No gene is listed for this step.

## Further reactions
- Glycine => L-Serine. 5,10-Methylenetetrahydrofolate + Glycine + H2O <=> Tetrahydrofolate + L-Serine (R00945, EC 2.1.2.1). Catalysed by glycine hydroxymethyltransferase: MGL_3538.
- L-Serine => Hydroxypyruvate. L-Serine + Glyoxylate <=> Hydroxypyruvate + Glycine (R00588, EC 2.6.1.45). Catalysed by alanine-glyoxylate transaminase / serine-glyoxylate transaminase / serine-pyruvate transaminase: MGL_0855.
- 2-Phospho-D-glycerate <=> Phosphoenolpyruvate. 2-Phospho-D-glycerate <=> Phosphoenolpyruvate + H2O (R00658, EC 4.2.1.11). Catalysed by enolase 1/2/3: MGL_1348.
- Acetate <=> Acetyl-CoA. ATP + Acetate + CoA <=> AMP + Diphosphate + Acetyl-CoA (R00235, EC 6.2.1.1). Catalysed by acetyl-CoA synthetase: MGL_0349.
- D-Fructose 6-phosphate => D-Fructose 1,6-bisphosphate. ATP + D-Fructose 6-phosphate <=> ADP + D-Fructose 1,6-bisphosphate (R00756, EC 2.7.1.11). Catalysed by 6-phosphofructokinase 1: MGL_0801.
- L-Serine => 5,10-Methylenetetrahydromethanopterin. L-Serine + 5,6,7,8-Tetrahydromethanopterin <=> 5,10-Methylenetetrahydromethanopterin + Glycine + H2O (R09099, EC 2.1.2.1). Catalysed by glycine hydroxymethyltransferase: MGL_3538.
- 2-Phospho-D-glycerate <=> 3-Phospho-D-glycerate (R01518, EC 5.4.2.11). Catalysed by 2,3-bisphosphoglycerate-dependent phosphoglycerate mutase: MGL_0092.
- Formate => CO2. Formate + NAD+ <=> H+ + CO2 + NADH (R00519, EC 1.17.1.9). Catalysed by formate dehydrogenase: MGL_4190.
- S-(Hydroxymethyl)glutathione => S-Formylglutathione. S-(Hydroxymethyl)glutathione + NAD+ <=> S-Formylglutathione + NADH + H+ (R06983, EC 1.1.1.284). Catalysed by S-(hydroxymethyl)glutathione dehydrogenase / alcohol dehydrogenase: MGL_0044.
- S-Formylglutathione => Formate. S-Formylglutathione + H2O <=> Formate + Glutathione (R00527, EC 3.1.2.12). Catalysed by S-formylglutathione hydrolase: MGL_3381.

## Compounds on the reference map, across all species
CO2; Pyruvate; Acetyl-CoA; Acetate; Oxaloacetate; Glycine; Glyoxylate; Formate; L-Serine; Formaldehyde; Phosphoenolpyruvate; L-Tyrosine; D-Fructose 6-phosphate; Tetrahydrofolate; Glycerone phosphate; D-Glyceraldehyde 3-phosphate; Methanol; 5,10-Methylenetetrahydrofolate; (S)-Malate; Hydroxypyruvate; Glycerone; 3-Phospho-D-glycerate; D-Ribulose 5-phosphate; Methylamine; Acetyl phosphate; D-Xylulose 5-phosphate; CO; D-Glycerate; 2-Oxoadipate; D-Fructose 1,6-bisphosphate; Tyramine; Dimethylamine; Trimethylamine; Sulfoacetaldehyde; 2-Phospho-D-glycerate; Methanofuran; Coenzyme F420; Formylmethanofuran; O-Phospho-L-serine; S-Formylglutathione; N-Methyl-L-glutamate; Reduced coenzyme F420; Trimethylamine N-oxide; 5,6,7,8-Tetrahydromethanopterin; 5-Formyl-5,6,7,8-tetrahydromethanopterin; Methane; 3-Phosphonooxypyruvate; Coenzyme M; 2-(Methylthio)ethanesulfonate; 5,10-Methenyltetrahydromethanopterin; L-Malyl-CoA; 5,10-Methylenetetrahydromethanopterin; 5-Methyl-5,6,7,8-tetrahydromethanopterin; Coenzyme B; 5-Amino-6-(1-D-ribitylamino)uracil; Coenzyme M 7-mercaptoheptanoylthreonine-phosphate heterodisulfide; 3-Sulfopyruvate; D-arabino-Hex-3-ulose 6-phosphate; (2R)-O-Phospho-3-sulfolactate; (2R)-3-Sulfolactate; S-(Hydroxymethyl)glutathione; (R)-(Homo)2-citrate; 2-Oxopimelate; 2-Oxosuberate; 7-Oxoheptanoic acid; 7-Mercaptoheptanoic acid; 7-Mercaptoheptanoylthreonine; (-)-threo-Iso(homo)2-citrate; (R)-(Homo)3-citrate; (-)-threo-Iso(homo)3-citrate; 5-Methyl-H4SPT; Tetrahydrosarcinapterin; Coenzyme F420-3; Coenzyme F420-1; Coenzyme F420-0; 7,8-Didemethyl-8-hydroxy-5-deazariboflavin; (2S)-Lactyl-2-diphospho-5'-guanosine; (2S)-2-Phospholactate; cis-(Homo)2-aconitate; cis-(Homo)3-aconitate; gamma-Glutamyltyramine; (5-Formylfuran-3-yl)methyl phosphate; [5-(Aminomethyl)furan-3-yl]methyl phosphate; [5-(Aminomethyl)furan-3-yl]methyl diphosphate; (4-{4-[2-(gamma-L-Glutamylamino)ethyl]phenoxymethyl}furan-2-yl)methanamine; 5-Amino-5-(4-hydroxybenzyl)-6-(D-ribitylimino)-5,6-dihydrouracil; Dehydro coenzyme F420-0; Enolpyruvoyl-2-diphospho-5'-guanosine

## Related pathways
- Glycolysis / Gluconeogenesis; Pentose phosphate pathway; Glycine, serine and threonine metabolism; Lysine biosynthesis; Glyoxylate and dicarboxylate metabolism; Riboflavin metabolism; Folate biosynthesis; Nitrogen metabolism; Sulfur metabolism
